# Csa10g027960 targets

Organism: Camelina sativa
Source: PlantRegMap
Method: promoter motif matches that lie in conserved elements or pass the FunTFBS conservation filter

Targets with a functional binding site (FunTFBS) (32):
Csa09g094760, Csa05g035800, Csa13g041850, Csa16g015970, Csa19g003390, Csa09g090410, Csa09g092970, Csa16g050180, Csa05g006500, Csa05g087550, Csa18g021190, Csa03g030240, Csa20g078030, Csa11g051380, Csa10g030210, Csa04g061640, Csa04g030450, Csa08g038840, Csa12g051830, Csa15g009790, Csa08g002890, Csa07g006970, Csa01g001300, Csa17g094460, Csa04g014930,
Csa12g053840, Csa05g002600, Csa18g040230, Csa06g050140, Csa01g009120, Csa10g029340, Csa19g011840
